EIF5A hypusination in Aspergillus sergii

Class: Protein modification. Proteins placed by automatic annotation (unreviewed entries).

Member: deoxyhypusine monooxygenase (EC 1.14.99.29). Genes: LIA1 (BDV39DRAFT_179095, A0A5N6WWU0)
  [eIF5A protein]-deoxyhypusine + AH2 + O2 = [eIF5A protein]-hypusine + A + H2O [RHEA:14101]
